MapMan bin: Protein modification > dephosphorylation > serine/threonine protein phosphatase superfamily > PPP Fe-Zn-dependent phosphatase families > PP2A phosphatase complexes > B2-type regulatory component
Species: Chondrus crispus
Database: MapMan bin assignment (Mercator4 X4, Ensembl Plants 39)
Identifier: 18.10.1.1.2.4
Parent bin: Protein modification > dephosphorylation > serine/threonine protein phosphatase superfamily > PPP Fe-Zn-dependent phosphatase families > PP2A phosphatase complexes

Genes assigned to this bin (1):
- CHC_T00003943001 (hypothetical protein)
